L-histidine biosynthesis in Vagococcus bubulae

Class: Amino-acid biosynthesis. Proteins placed by automatic annotation (unreviewed entries).

Sub-pathway: L-histidine from 5-phospho-alpha-D-ribose 1-diphosphate
Step 1 of 9: ATP phosphoribosyltransferase (EC 2.4.2.17). Genes: hisG (CBF36_06755, A0A429ZK53)
  1-(5-phospho-beta-D-ribosyl)-ATP + diphosphate = 5-phospho-alpha-D-ribose 1-diphosphate + ATP [RHEA:18473]
Step 2 of 9: phosphoribosyl-ATP diphosphatase (EC 3.6.1.31). Genes: hisE (CBF36_06720, A0A429ZK41)
  1-(5-phospho-beta-D-ribosyl)-ATP + H2O = 1-(5-phospho-beta-D-ribosyl)-5'-AMP + diphosphate + H(+) [RHEA:22828]
Step 3 of 9: phosphoribosyl-AMP cyclohydrolase (EC 3.5.4.19); phosphoribosyl-ATP diphosphatase (EC 3.6.1.31). Genes: hisI (CBF36_06725, A0A429ZK46)
  1-(5-phospho-beta-D-ribosyl)-5'-AMP + H2O = 1-(5-phospho-beta-D-ribosyl)-5-[(5-phospho-beta-D-ribosylamino)methylideneamino]imidazole-4-carboxamide [RHEA:20049]
  1-(5-phospho-beta-D-ribosyl)-ATP + H2O = 1-(5-phospho-beta-D-ribosyl)-5'-AMP + diphosphate + H(+) [RHEA:22828]
Step 4 of 9: 1-(5-phosphoribosyl)-5-[(5-phosphoribosylamino)methylideneamino]imidazole-4-carboxamide isomerase (EC 5.3.1.16). Genes: hisA (CBF36_06735, A0A429ZK30)
  1-(5-phospho-beta-D-ribosyl)-5-[(5-phospho-beta-D-ribosylamino)methylideneamino]imidazole-4-carboxamide = 5-[(5-phospho-1-deoxy-D-ribulos-1-ylimino)methylamino]-1-(5-phospho-beta-D-ribosyl)imidazole-4-carboxamide [RHEA:15469]
Step 5 of 9: imidazole glycerol-phosphate synthase (EC 4.3.2.10). Genes: hisF (CBF36_06730, A0A429ZK82)
  5-[(5-phospho-1-deoxy-D-ribulos-1-ylimino)methylamino]-1-(5-phospho-beta-D-ribosyl)imidazole-4-carboxamide + L-glutamine = D-erythro-1-(imidazol-4-yl)glycerol 3-phosphate + 5-amino-1-(5-phospho-beta-D-ribosyl)imidazole-4-carboxamide + L-glutamate + H(+) [RHEA:24793]
Step 5 of 9: imidazole glycerol-phosphate synthase (EC 4.3.2.10); glutaminase (EC 3.5.1.2). Genes: hisH (CBF36_06740, A0A429ZK60)
  5-[(5-phospho-1-deoxy-D-ribulos-1-ylimino)methylamino]-1-(5-phospho-beta-D-ribosyl)imidazole-4-carboxamide + L-glutamine = D-erythro-1-(imidazol-4-yl)glycerol 3-phosphate + 5-amino-1-(5-phospho-beta-D-ribosyl)imidazole-4-carboxamide + L-glutamate + H(+) [RHEA:24793]
  L-glutamine + H2O = L-glutamate + NH4(+) [RHEA:15889]
Step 6 of 9: imidazoleglycerol-phosphate dehydratase (EC 4.2.1.19). Genes: hisB (CBF36_06745, A0A429ZK61)
  D-erythro-1-(imidazol-4-yl)glycerol 3-phosphate = 3-(imidazol-4-yl)-2-oxopropyl phosphate + H2O [RHEA:11040]
Step 7 of 9: histidinol-phosphate transaminase (EC 2.6.1.9). Genes: hisC (CBF36_06765, A0A429ZK88)
  L-histidinol phosphate + 2-oxoglutarate = 3-(imidazol-4-yl)-2-oxopropyl phosphate + L-glutamate [RHEA:23744]
Step 8 of 9: histidinol-phosphatase (EC 3.1.3.15). Genes: CBF36_05430 (A0A429ZLV8)
  L-histidinol phosphate + H2O = L-histidinol + phosphate [RHEA:14465]
Step 9 of 9: histidinol dehydrogenase (EC 1.1.1.23). Genes: hisD (CBF36_06750, A0A429ZK81)
  L-histidinol + 2 NAD(+) + H2O = L-histidine + 2 NADH + 3 H(+) [RHEA:20641]

Not placed at a step:
Other members. Genes: hisZ (CBF36_06760, A0A429ZK29)
